Starch and sucrose metabolism - Corynebacterium heidelbergense
KEGG pathway chei00500
Organism: Corynebacterium heidelbergense (Prokaryotes > Bacteria > Actinomycetota > Corynebacterium)
Derived from the reference map by orthology, which does not show that the pathway is active here.
Class: Metabolism > Carbohydrate metabolism

Trehalose biosynthesis, D-glucose-1P => trehalose (module M00565, partly present):
Step 1: D-Glucose 1-phosphate => ADP-glucose. ATP + D-Glucose 1-phosphate <=> Diphosphate + ADP-glucose (R00948, EC 2.7.7.27). Catalysed by glucose-1-phosphate adenylyltransferase: glgC (CHEID_07035).
Step 2: ADP-glucose => Amylose. Reaction R02421. No gene is listed for this step.
Step 3: Amylose <=> Starch (R02110, EC 2.4.1.18). Catalysed by 1,4-alpha-glucan branching enzyme: glgB (CHEID_06785).
Step 4: Starch => Maltodextrin. Starch + n H2O <=> (n+1) Maltodextrin (R11261, EC 3.2.1.68). Catalysed by isoamylase: glgX (CHEID_04240).
Step 5: Maltodextrin <=> 1-alpha-D-[(1->4)-alpha-D-Glucosyl](n-1)-alpha-D-glucopyranoside (R01824, EC 5.4.99.15). Catalysed by (1->4)-alpha-D-glucan 1-alpha-D-glucosylmutase: treY (CHEID_04230).
Step 6: 1-alpha-D-[(1->4)-alpha-D-Glucosyl](n-1)-alpha-D-glucopyranoside => alpha,alpha-Trehalose. 1-alpha-D-[(1->4)-alpha-D-Glucosyl](n-1)-alpha-D-glucopyranoside + H2O <=> alpha,alpha-Trehalose + Maltodextrin (R11256, EC 3.2.1.141). Catalysed by maltooligosyltrehalose trehalohydrolase: treZ (CHEID_04205).

Further reactions:
* D-Glucose 1-phosphate => UDP-glucose. UTP + D-Glucose 1-phosphate <=> Diphosphate + UDP-glucose (R00289, EC 2.7.7.9). Catalysed by UTP--glucose-1-phosphate uridylyltransferase: gtaB (CHEID_07985).
* Starch => D-Glucose 1-phosphate. Starch + Orthophosphate <=> Amylose + D-Glucose 1-phosphate (R02111, EC 2.4.1.1). Catalysed by 4-alpha-glucanotransferase: malQ (CHEID_03490).
* D-Glucose 1-phosphate <=> D-Glucose 6-phosphate (R08639, EC 5.4.2.2). Catalysed by phosphoglucomutase: pgm (CHEID_02675).
* D-Glucose => D-Glucose 6-phosphate. ATP + D-Glucose <=> ADP + D-Glucose 6-phosphate (R00299, EC 2.7.1.2). Catalysed by glucokinase: glkA (CHEID_03975).
* D-Glucose 6-phosphate <=> D-Fructose 6-phosphate (R00771, EC 5.3.1.9). Catalysed by glucose-6-phosphate isomerase: pgi (CHEID_02595).
* UDP-glucose + D-Glucose 6-phosphate => alpha,alpha'-Trehalose 6-phosphate. UDP-glucose + alpha-D-Glucose 6-phosphate <=> UDP + alpha,alpha'-Trehalose 6-phosphate (R02737, EC 2.4.1.15). Catalysed by trehalose 6-phosphate synthase: otsA (CHEID_01740).
* alpha,alpha'-Trehalose 6-phosphate => alpha,alpha-Trehalose. alpha,alpha'-Trehalose 6-phosphate + H2O <=> alpha,alpha-Trehalose + Orthophosphate (R02778, EC 3.1.3.12). Catalysed by trehalose 6-phosphate phosphatase: otsB (CHEID_01730).
* D-Glucose 1-phosphate + ADP-glucose => alpha-Maltose 1-phosphate. ADP-glucose + D-Glucose 1-phosphate <=> ADP + alpha-Maltose 1-phosphate (R11530, EC 2.4.1.342). Catalysed by alpha-maltose-1-phosphate synthase: glgA (CHEID_07040).
* alpha-Maltose 1-phosphate => Amylose. alpha-Maltose 1-phosphate + Amylose(n) <=> Orthophosphate + Amylose(n+2) (R09994, EC 2.4.99.16). Catalysed by starch synthase (maltosyl-transferring): glgE (CHEID_06780).
* Cellobiose => D-Glucose. Cellobiose + H2O <=> 2 D-Glucose (R00306, EC 3.2.1.21). Catalysed by beta-glucosidase: bglA (CHEID_09310).
* Cellodextrin => Cellobiose + D-Glucose. Cellodextrin + (n-2) H2O <=> (n-2) D-Glucose + Cellobiose (R02887, EC 3.2.1.21). Catalysed by beta-glucosidase: bglA.
* Maltose => D-Glucose + Amylose. Amylose + n D-Glucose <=> n Maltose (R05196, EC 2.4.1.25). Catalysed by 4-alpha-glucanotransferase: malQ.
* Sucrose => D-Glucose + D-Fructose. Sucrose + H2O <=> D-Fructose + D-Glucose (R00801, EC 3.2.1.26). Catalysed by beta-fructofuranosidase: CHEID_07045.
* Sucrose 6-phosphate => D-Fructose + D-Glucose 6-phosphate. Sucrose 6-phosphate + H2O <=> D-Fructose + D-Glucose 6-phosphate (R03921, EC 3.2.1.26). Catalysed by beta-fructofuranosidase: CHEID_07045.
* beta-D-Glucoside => D-Glucose. beta-D-Glucoside + H2O <=> D-Glucose + ROH (R03527, EC 3.2.1.21). Catalysed by beta-glucosidase: bglA.
